Phosphatidylcholine biosynthesis in Klebsormidium nitens

Class: Phospholipid metabolism. Proteins placed by automatic annotation (unreviewed entries).

Other members. Genes: KFL_004620100 (A0A1Y1ID37)
